Organism: Panicum hallii
Source: MapMan bin assignment (PLAZA 5.0)

Genes assigned to this bin (1):
- Pahal.7G299700

MapMan bin: Cellular respiration > oxidative phosphorylation > cytochrome c > CCM cytochrome c maturation system (system I) > CcmABC complex > ATP-binding component CcmA
Identifier: 2.4.4.2.1.1
Parent bin: Cellular respiration > oxidative phosphorylation > cytochrome c > CCM cytochrome c maturation system (system I) > CcmABC complex
